Organism: Mus musculus (translated from human by orthology)
Evidence: text mining, prediction, high-throughput screens or automatic expansion of pathway diagrams; not curated as such by hand

Text-mined or predicted regulation:
- Ar (Androgen receptor) regulates transcription of [this gene product] [HTRIdb, ReMap, DoRothEA confidence D; PMID 20610535]
- Transcription factors without a cited paper, each regulates transcription of [this gene product]: Ahr, Arnt, Bhlhe22, Bmal1, Clock, Erg, Mafk, Nme2, Pax8, Sox11, Spib [ReMap, DoRothEA confidence D]; Cebpa, Egr1, Esr1, Foxa1, Stat1, Tp53 [PAZAR, DoRothEA confidence D]; Ctcf [PAZAR, ReMap, DoRothEA confidence B]; Fos [HOCOMOCO, PAZAR, DoRothEA confidence C]

Target: Kcnq3
Identifier: Q8K3F6
Protein name: Potassium voltage-gated channel subfamily KQT member 3